Type III secretion system in Sulfuriflexus mobilis aks1

Genome GCF_003967195.1 (Gammaproteobacteria); 6 of 37 orthologous groups present.

- FlgN, Flagellar biosynthesis/type III secretory pathway chaperone FlgN (COG3418): EL386_RS04190 (WP_126453727.1, 158 aa)
- MltE, Lytic murein transglycosylase or regulatory protein (may contain LysM/invasin domain), includes type III secretion system proteins IagB/IpgF/YsaH (COG0741): EL386_RS04770 (WP_126453943.1, 210 aa), EL386_RS10255 (WP_197722055.1, 550 aa), EL386_RS14500 (WP_126456935.1, 386 aa), EL386_RS14780 (WP_126456987.1, 641 aa)
- SctL, Flagellar biosynthesis/Type III secretion system stator protein FliH/YscL/OrgB/HrpE, SctL family (COG1317): EL386_RS04335 (WP_126453781.1, 228 aa)
- SctN, Flagellar biosynthesis/Type III secretion system ATPase FliI/YscN/InvC/EscN, SctN family (COG1157): EL386_RS04340 (WP_126453783.1, 468 aa)
- SctQ, Flagellar biosynthesis/Type III secretion system protein FliN/YscQ/SpaO/HrcQ, SctQ family (COG1886): EL386_RS04365 (WP_126453793.1, 140 aa)
- YlqH, Type III secretion system substrate exporter, FlhB-like (COG2257): EL386_RS04470 (WP_126453835.1, 111 aa)
Not found in this genome: LcrH (COG6021), LcrQ (COG6030), SctA (COG6009), SctB (COG6010), SctD (COG6011), SctE (COG5613), SctF (COG6012), SctG (COG3126), SctI (COG6013), SctJ (COG4669), SctK (COG6014), SctO (COG6015), SctP (COG6016), SctR (COG4790), SctS (COG4794), SctT (COG4791), SctU (COG4792), SctV (COG4789), SctW (COG6017), SycN (COG6023), TyeA (COG6024), YopE (COG6025), YopH (COG5599), YopM (COG4886), YopP (COG6026), YopR (COG6028), YopT (COG6029), YscB (COG6020), YscE (COG6019), YscG (COG6018), YscX (COG6022)
